Organism: Filifactor alocis ATCC 35896. Proteins placed by automatic annotation (unreviewed entries).

Other members. Genes: lspA (HMPREF0389_01145, D6GSQ8)

Pathway: lipoprotein biosynthesis (signal peptide cleavage) (protein modification) in Filifactor alocis ATCC 35896.
